Nitrotoluene degradation - Serpentinimonas raichei
KEGG pathway cbaa00633
Organism: Serpentinimonas raichei (Prokaryotes > Bacteria > Betaproteobacteria > Serpentinimonas)
Projected from a reference pathway through KEGG orthologs, so not all of it need apply to this organism.
Class: Metabolism > Xenobiotics biodegradation and metabolism

## Reactions
- Trinitrotoluene => 4-Hydroxylamino-2,6-dinitrotoluene. Trinitrotoluene + 2 NADPH + 2 H+ <=> 4-Hydroxylamino-2,6-dinitrotoluene + 2 NADP+ + H2O (R08014, EC 1.-.-.-). Catalysed by N-ethylmaleimide reductase: SRAA_0588.
- 2,4-Diamino-6-nitrotoluene <=> 2,4-Diamino-6-hydroxylaminotoluene (R08034, EC 1.12.99.6). Catalysed by uptake hydrogenase small subunit: SRAA_2300; uptake hydrogenase large subunit: SRAA_2301.
- Trinitrotoluene => 4-Hydroxylamino-2,6-dinitrotoluene. Trinitrotoluene + 2 NADH + 2 H+ <=> 4-Hydroxylamino-2,6-dinitrotoluene + 2 NAD+ + H2O (R08017, EC 1.-.-.-). Catalysed by N-ethylmaleimide reductase: SRAA_0588.
- Trinitrotoluene => 2-Hydroxylamino-4,6-dinitrotoluene. Trinitrotoluene + 2 NADH + 2 H+ <=> 2-Hydroxylamino-4,6-dinitrotoluene + 2 NAD+ + H2O (R08042, EC 1.-.-.-). Catalysed by N-ethylmaleimide reductase: SRAA_0588.
